One subsystem of EMBL GEMs Vibrio breoganii FF50, a genome-scale metabolic model of Vibrio breoganii FF50: 103 reactions and 32 genes.
The model file names no subsystems; reactions are grouped by the subsystem or pathway that their identifiers have in BiGG, VMH, KEGG or MetaCyc, so a group may be only a fragment of its pathway.

1. 3-oxoacyl-[acyl-carrier-protein] reductase (n-C4:0), EC 1.1.1.100
   Acetoacetyl-ACP + H+ + NADPH <-> (3R)-3-Hydroxyacyl-[acyl-carrier protein] + NADP+  (cytosol)
   Genes: fabG or WP_017030090.1 or WP_065210686.1

2. 3-hydroxyacyl-[acyl-carrier-protein] dehydratase (n-C4:0), EC 4.2.1.58
   (3R)-3-Hydroxyacyl-[acyl-carrier protein] -> But-2-enoyl-[acyl-carrier protein] + H2O  (cytosol)
   Genes: fabA or WP_017029213.1

3. Enoyl-[acyl-carrier-protein] reductase (NADH) (n-C4:0), EC 2.3.1.-
   But-2-enoyl-[acyl-carrier protein] + H+ + NADH -> Butyryl-ACP (n-C4:0ACP) + NAD+  (cytosol)

4. 3-oxoacyl-[acyl-carrier-protein] synthase (n-C6:0), EC 2.3.1.86
   Butyryl-ACP (n-C4:0ACP) + H+ + Malonyl-[acyl-carrier protein] -> 3-Oxohexanoyl-[acyl-carrier protein] + Acyl carrier protein + CO2  (cytosol)
   Genes: fabF or fabB or WP_065210706.1

5. 3-oxoacyl-[acyl-carrier-protein] reductase (n-C6:0), EC 2.3.1.86
   3-Oxohexanoyl-[acyl-carrier protein] + H+ + NADPH <-> (R)-3-Hydroxyhexanoyl-[acyl-carrier protein] + NADP+  (cytosol)
   Genes: fabG or WP_017030090.1 or WP_065210686.1

6. 3-hydroxyacyl-[acyl-carrier-protein] dehydratase (n-C6:0), EC 4.2.1.59
   (R)-3-Hydroxyhexanoyl-[acyl-carrier protein] -> H2O + Trans-Hex-2-enoyl-[acyl-carrier protein]  (cytosol)
   Genes: fabA or WP_017029213.1

7. Enoyl-[acyl-carrier-protein] reductase (NADH) (n-C6:0), EC 2.3.1.-
   H+ + NADH + Trans-Hex-2-enoyl-[acyl-carrier protein] -> Hexanoyl-ACP (n-C6:0ACP) + NAD+  (cytosol)

8. 3-oxoacyl-[acyl-carrier-protein] synthase (n-C8:0), EC 2.3.1.86
   H+ + Hexanoyl-ACP (n-C6:0ACP) + Malonyl-[acyl-carrier protein] -> 3-Oxooctanoyl-[acyl-carrier protein] + Acyl carrier protein + CO2  (cytosol)
   Genes: fabF or fabB or WP_065210706.1

9. 3-oxoacyl-[acyl-carrier-protein] reductase (n-C8:0), EC 2.3.1.86
   3-Oxooctanoyl-[acyl-carrier protein] + H+ + NADPH <-> (R)-3-Hydroxyoctanoyl-[acyl-carrier protein] + NADP+  (cytosol)
   Genes: fabG or WP_017030090.1 or WP_065210686.1

10. 3-hydroxyacyl-[acyl-carrier-protein] dehydratase (n-C8:0), EC 4.2.1.59
   (R)-3-Hydroxyoctanoyl-[acyl-carrier protein] -> H2O + Trans-Oct-2-enoyl-[acyl-carrier protein]  (cytosol)
   Genes: fabA or WP_017029213.1

11. Enoyl-[acyl-carrier-protein] reductase (NADH) (n-C8:0), EC 2.3.1.-
   H+ + NADH + Trans-Oct-2-enoyl-[acyl-carrier protein] -> NAD+ + Octanoyl-ACP (n-C8:0ACP)  (cytosol)

12. 3-oxoacyl-[acyl-carrier-protein] synthase (n-C10:0), EC 2.3.1.86
   H+ + Malonyl-[acyl-carrier protein] + Octanoyl-ACP (n-C8:0ACP) -> 3-Oxodecanoyl-[acyl-carrier protein] + Acyl carrier protein + CO2  (cytosol)
   Genes: fabF or fabB or WP_065210706.1

13. 3-oxoacyl-[acyl-carrier-protein] reductase (n-C10:0), EC 2.3.1.86
   3-Oxodecanoyl-[acyl-carrier protein] + H+ + NADPH <-> (R)-3-Hydroxydecanoyl-[acyl-carrier protein] + NADP+  (cytosol)
   Genes: fabG or WP_017030090.1 or WP_065210686.1

14. 3-hydroxyacyl-[acyl-carrier-protein] dehydratase (n-C10:0), EC 4.2.1.59
   (R)-3-Hydroxydecanoyl-[acyl-carrier protein] -> H2O + Trans-Dec-2-enoyl-[acyl-carrier protein]  (cytosol)
   Genes: fabA or WP_017029213.1

15. Trans-2-decenoyl-ACP isomerase
   Trans-Dec-2-enoyl-[acyl-carrier protein] <-> Cis-dec-3-enoyl-[acyl-carrier protein] (n-C10:1)  (cytosol)
   Genes: fabA

16. 3-oxoacyl-[acyl-carrier-protein] synthase (n-C12:1), EC 2.3.1.41
   Cis-dec-3-enoyl-[acyl-carrier protein] (n-C10:1) + H+ + Malonyl-[acyl-carrier protein] -> 3-oxo-cis-dodec-5-enoyl-[acyl-carrier protein] + Acyl carrier protein + CO2  (cytosol)
   Genes: fabB or WP_065210706.1

17. 3-oxoacyl-[acyl-carrier-protein] reductase (n-C12:1), EC 1.1.1.100
   3-oxo-cis-dodec-5-enoyl-[acyl-carrier protein] + H+ + NADPH -> (R)-3-hydroxy-cis-dodec-5-enoyl-[acyl-carrier protein] + NADP+  (cytosol)
   Genes: fabG or WP_017030090.1 or WP_065210686.1

18. 3-hydroxyacyl-[acyl-carrier-protein] dehydratase (n-C12:1), EC 4.2.1.61
   (R)-3-hydroxy-cis-dodec-5-enoyl-[acyl-carrier protein] -> H2O + Trans-3-cis-5-dodecenoyl-[acyl-carrier protein]  (cytosol)
   Genes: fabA or WP_017029213.1

19. Enoyl-[acyl-carrier-protein] reductase (NADH) (n-C12:1), EC 1.3.1.9
   H+ + NADH + Trans-3-cis-5-dodecenoyl-[acyl-carrier protein] -> Cis-dodec-5-enoyl-[acyl-carrier protein] (n-C12:1) + NAD+  (cytosol)

20. 3-oxoacyl-[acyl-carrier-protein] synthase (n-C14:1), EC 2.3.1.41
   Cis-dodec-5-enoyl-[acyl-carrier protein] (n-C12:1) + H+ + Malonyl-[acyl-carrier protein] -> 3-oxo-cis-myristol-7-eoyl-[acyl-carrier protein] + Acyl carrier protein + CO2  (cytosol)
   Genes: fabB or WP_065210706.1

21. 3-oxoacyl-[acyl-carrier-protein] reductase (n-C14:1), EC 1.1.1.100
   3-oxo-cis-myristol-7-eoyl-[acyl-carrier protein] + H+ + NADPH -> (R)-3-hydroxy-cis-myristol-7-eoyl-[acyl-carrier protein] + NADP+  (cytosol)
   Genes: fabG or WP_017030090.1 or WP_065210686.1

22. 3-hydroxyacyl-[acyl-carrier-protein] dehydratase (n-C14:1), EC 4.2.1.61
   (R)-3-hydroxy-cis-myristol-7-eoyl-[acyl-carrier protein] -> H2O + Trans-3-cis-7-myristoleoyl-[acyl-carrier protein]  (cytosol)
   Genes: fabA or WP_017029213.1

23. Enoyl-[acyl-carrier-protein] reductase (NADH) (n-C14:1), EC 1.3.1.9
   H+ + NADH + Trans-3-cis-7-myristoleoyl-[acyl-carrier protein] -> NAD+ + Cis-tetradec-7-enoyl-[acyl-carrier protein] (n-C14:1)  (cytosol)

24. 3-oxoacyl-[acyl-carrier-protein] synthase (n-C16:1), EC 2.3.1.41
   H+ + Malonyl-[acyl-carrier protein] + Cis-tetradec-7-enoyl-[acyl-carrier protein] (n-C14:1) -> 3-oxo-cis-palm-9-eoyl-[acyl-carrier protein] + Acyl carrier protein + CO2  (cytosol)
   Genes: fabB or WP_065210706.1

25. 3-oxoacyl-[acyl-carrier-protein] reductase (n-C16:1), EC 1.1.1.100
   3-oxo-cis-palm-9-eoyl-[acyl-carrier protein] + H+ + NADPH -> (R)-3-hydroxy-cis-palm-9-eoyl-[acyl-carrier protein] + NADP+  (cytosol)
   Genes: fabG or WP_017030090.1 or WP_065210686.1

26. 3-hydroxyacyl-[acyl-carrier-protein] dehydratase (n-C16:1), EC 4.2.1.61
   (R)-3-hydroxy-cis-palm-9-eoyl-[acyl-carrier protein] -> H2O + Trans-3-cis-9-palmitoleoyl-[acyl-carrier protein]  (cytosol)
   Genes: fabA or WP_017029213.1

27. Enoyl-[acyl-carrier-protein] reductase (NADPH) (n-C16:1), EC 1.3.1.10
   H+ + NADPH + Trans-3-cis-9-palmitoleoyl-[acyl-carrier protein] -> Cis-hexadec-9-enoyl-[acyl-carrier protein] (n-C16:1) + NADP+  (cytosol)

28. 3-oxoacyl-[acyl-carrier-protein] synthase (n-C18:1), EC 2.3.1.179
   H+ + Cis-hexadec-9-enoyl-[acyl-carrier protein] (n-C16:1) + Malonyl-[acyl-carrier protein] -> 3-oxo-cis-vacc-11-enoyl-[acyl-carrier protein] + Acyl carrier protein + CO2  (cytosol)
   Genes: fabF or fabB or WP_065210706.1

29. 3-oxoacyl-[acyl-carrier-protein] reductase (n-C18:1), EC 1.1.1.100
   3-oxo-cis-vacc-11-enoyl-[acyl-carrier protein] + H+ + NADPH -> (R)-3-hydroxy-cis-vacc-11-enoyl-[acyl-carrier protein] + NADP+  (cytosol)
   Genes: fabG or WP_017030090.1 or WP_065210686.1

30. 3-hydroxyacyl-[acyl-carrier-protein] dehydratase (n-C18:1), EC 4.2.1.61
   (R)-3-hydroxy-cis-vacc-11-enoyl-[acyl-carrier protein] -> H2O + Trans-3-cis-11-vacceoyl-[acyl-carrier protein]  (cytosol)
   Genes: fabA or WP_017029213.1

31. Enoyl-[acyl-carrier-protein] reductase (NADPH) (n-C18:1), EC 1.3.1.10
   H+ + NADPH + Trans-3-cis-11-vacceoyl-[acyl-carrier protein] -> NADP+ + Cis-octadec-11-enoyl-[acyl-carrier protein] (n-C18:1)  (cytosol)

32. Acyl-[acyl-carrier-protein] synthetase  (n-C14:1), EC 6.2.1.20
   Acyl carrier protein + ATP + Tetradecenoate (n-C14:1) -> AMP + Diphosphate + Cis-tetradec-7-enoyl-[acyl-carrier protein] (n-C14:1)  (cytosol)

33. Fatty-acyl-ACP hydrolase, EC 3.1.2.14
   H2O + Cis-tetradec-7-enoyl-[acyl-carrier protein] (n-C14:1) -> Acyl carrier protein + H+ + Tetradecenoate (n-C14:1)  (cytosol)
   Genes: WP_065210729.1

34. Acyl-[acyl-carrier-protein] synthetase  (n-C16:0), EC 6.2.1.20
   Acyl carrier protein + ATP + Hexadecanoate (n-C16:0) -> AMP + Palmitoyl-ACP (n-C16:0ACP) + Diphosphate  (cytosol)

35. 3-oxoacyl-[acyl-carrier-protein] synthase (n-C18:0), EC 2.3.1.41
   H+ + Malonyl-[acyl-carrier protein] + Palmitoyl-ACP (n-C16:0ACP) -> 3-Oxooctadecanoyl-[acyl-carrier protein] + Acyl carrier protein + CO2  (cytosol)
   Genes: fabF or fabB or WP_065210706.1

36. 3-oxoacyl-[acyl-carrier-protein] reductase (n-C18:0), EC 1.1.1.100
   3-Oxooctadecanoyl-[acyl-carrier protein] + H+ + NADPH <-> (R)-3-Hydroxyoctadecanoyl-[acyl-carrier protein] + NADP+  (cytosol)
   Genes: fabG or WP_017030090.1 or WP_065210686.1

37. 3-hydroxyacyl-[acyl-carrier-protein] dehydratase (n-C18:0), EC 4.2.1.61
   (R)-3-Hydroxyoctadecanoyl-[acyl-carrier protein] -> H2O + Trans-octadec-2-enoyl-[acyl-carrier protein]  (cytosol)
   Genes: fabA or WP_017029213.1

38. Enoyl-[acyl-carrier-protein] reductase (NADPH) (n-C18:0), EC 1.3.1.10
   H+ + NADPH + Trans-octadec-2-enoyl-[acyl-carrier protein] -> NADP+ + Octadecanoyl-ACP (n-C18:0ACP)  (cytosol)

39. Acyl-[acyl-carrier-protein] synthetase  (n-C16:1)
   Acyl carrier protein + ATP + Hexadecenoate (n-C16:1) -> AMP + Cis-hexadec-9-enoyl-[acyl-carrier protein] (n-C16:1) + Diphosphate  (cytosol)

40. Fatty-acyl-ACP hydrolase, EC 3.1.2.14
   H2O + Cis-hexadec-9-enoyl-[acyl-carrier protein] (n-C16:1) -> Acyl carrier protein + H+ + Hexadecenoate (n-C16:1)  (cytosol)
   Genes: WP_065210729.1

41. Acyl-[acyl-carrier-protein] synthetase  (n-C18:1)
   Acyl carrier protein + ATP + Octadecenoate (n-C18:1) -> AMP + Cis-octadec-11-enoyl-[acyl-carrier protein] (n-C18:1) + Diphosphate  (cytosol)

42. Acyl-[acyl-carrier-protein] synthetase  (n-C18:0), EC 6.2.1.20
   Acyl carrier protein + ATP + Octadecanoate (n-C18:0) -> AMP + Octadecanoyl-ACP (n-C18:0ACP) + Diphosphate  (cytosol)

43. Acyl-[acyl-carrier-protein] synthetase  (n-C12:0), EC 6.2.1.
   Acyl carrier protein + ATP + Dodecanoate (n-C12:0) -> AMP + Dodecanoyl-ACP (n-C12:0ACP) + Diphosphate  (cytosol)

44. 3-oxoacyl-[acyl-carrier-protein] synthase (n-C14:0), EC 2.3.1.86
   Dodecanoyl-ACP (n-C12:0ACP) + H+ + Malonyl-[acyl-carrier protein] -> 3-Oxotetradecanoyl-[acyl-carrier protein] + Acyl carrier protein + CO2  (cytosol)
   Genes: fabF or fabB or WP_065210706.1

45. 3-oxoacyl-[acyl-carrier-protein] reductase (n-C14:0), EC 2.3.1.86
   3-Oxotetradecanoyl-[acyl-carrier protein] + H+ + NADPH <-> (R)-3-Hydroxytetradecanoyl-[acyl-carrier protein] + NADP+  (cytosol)
   Genes: fabG or WP_017030090.1 or WP_065210686.1

46. 3-hydroxyacyl-[acyl-carrier-protein] dehydratase (n-C14:0), EC 4.2.1.59
   (R)-3-Hydroxytetradecanoyl-[acyl-carrier protein] -> H2O + Trans-Tetradec-2-enoyl-[acyl-carrier protein]  (cytosol)
   Genes: fabA or WP_017029213.1

47. Enoyl-[acyl-carrier-protein] reductase (NADH) (n-C14:0), EC 2.3.1.-
   H+ + NADH + Trans-Tetradec-2-enoyl-[acyl-carrier protein] -> Myristoyl-ACP (n-C14:0ACP) + NAD+  (cytosol)

48. 3-oxoacyl-[acyl-carrier-protein] synthase (n-C16:0), EC 2.3.1.86
   H+ + Malonyl-[acyl-carrier protein] + Myristoyl-ACP (n-C14:0ACP) -> 3-Oxohexadecanoyl-[acyl-carrier protein] + Acyl carrier protein + CO2  (cytosol)
   Genes: fabF or fabB or WP_065210706.1

49. 3-oxoacyl-[acyl-carrier-protein] reductase (n-C16:0), EC 2.3.1.86
   3-Oxohexadecanoyl-[acyl-carrier protein] + H+ + NADPH <-> R-3-hydroxypalmitoyl-[acyl-carrier protein] + NADP+  (cytosol)
   Genes: fabG or WP_017030090.1 or WP_065210686.1

50. 3-hydroxyacyl-[acyl-carrier-protein] dehydratase (n-C16:0), EC 4.2.1.59
   R-3-hydroxypalmitoyl-[acyl-carrier protein] -> H2O + Trans-Hexadec-2-enoyl-[acyl-carrier protein]  (cytosol)
   Genes: fabA or WP_017029213.1

51. Enoyl-[acyl-carrier-protein] reductase (NADH) (n-C16:0), EC 1.3.1.9
   H+ + NADH + Trans-Hexadec-2-enoyl-[acyl-carrier protein] -> NAD+ + Palmitoyl-ACP (n-C16:0ACP)  (cytosol)

52. Fatty-acyl-ACP hydrolase, EC 3.1.2.14
   H2O + Palmitoyl-ACP (n-C16:0ACP) -> Acyl carrier protein + H+ + Hexadecanoate (n-C16:0)  (cytosol)
   Genes: WP_065210729.1

53. Acyl-[acyl-carrier-protein] synthetase  (n-C10:0), EC 6.2.1.20
   Acyl carrier protein + ATP + Decanoate (n-C10:0) -> AMP + Decanoyl-ACP (n-C10:0ACP) + Diphosphate  (cytosol)

54. 3-oxoacyl-[acyl-carrier-protein] synthase (n-C12:0), EC 2.3.1.86
   Decanoyl-ACP (n-C10:0ACP) + H+ + Malonyl-[acyl-carrier protein] -> 3-Oxododecanoyl-[acyl-carrier protein] + Acyl carrier protein + CO2  (cytosol)
   Genes: fabF or fabB or WP_065210706.1

55. 3-oxoacyl-[acyl-carrier-protein] reductase (n-C12:0), EC 2.3.1.86
   3-Oxododecanoyl-[acyl-carrier protein] + H+ + NADPH <-> (R)-3-Hydroxydodecanoyl-[acyl-carrier protein] + NADP+  (cytosol)
   Genes: fabG or WP_017030090.1 or WP_065210686.1

56. 3-hydroxyacyl-[acyl-carrier-protein] dehydratase (n-C12:0), EC 4.2.1.59
   (R)-3-Hydroxydodecanoyl-[acyl-carrier protein] -> H2O + Trans-Dodec-2-enoyl-[acyl-carrier protein]  (cytosol)
   Genes: fabA or WP_017029213.1

57. Enoyl-[acyl-carrier-protein] reductase (NADPH) (n-C12:0), EC 2.3.1.86
   H+ + NADPH + Trans-Dodec-2-enoyl-[acyl-carrier protein] -> Dodecanoyl-ACP (n-C12:0ACP) + NADP+  (cytosol)

58. Fatty-acyl-ACP hydrolase, EC 3.1.2.21
   Dodecanoyl-ACP (n-C12:0ACP) + H2O -> Acyl carrier protein + Dodecanoate (n-C12:0) + H+  (cytosol)
   Genes: WP_065210729.1

59. Fatty-acyl-ACP hydrolase, EC 3.1.2.21
   Decanoyl-ACP (n-C10:0ACP) + H2O -> Acyl carrier protein + Decanoate (n-C10:0) + H+  (cytosol)
   Genes: WP_065210729.1

60. Fatty-acyl-ACP hydrolase, EC 3.1.2.14
   H2O + Myristoyl-ACP (n-C14:0ACP) -> Acyl carrier protein + H+ + Tetradecanoate (n-C14:0)  (cytosol)
   Genes: WP_065210729.1

61. Fatty-acyl-ACP hydrolase, EC 3.1.2.21
   H2O + Octanoyl-ACP (n-C8:0ACP) -> Acyl carrier protein + H+ + Octanoate (n-C8:0)  (cytosol)
   Genes: WP_065210729.1

62. D-alanine-D-alanine ligase (reversible), EC 6.3.2.4
   2 D-Alanine + ATP <-> ADP + D-Alanyl-D-alanine + H+ + Phosphate  (cytosol)
   Genes: WP_017029932.1

63. UDP-N-acetylmuramoyl-L-alanyl-D-glutamyl-meso-2,6-diaminopimeloyl-D-alanyl-D-alanine synthetase, EC 6.3.2.10
   D-Alanyl-D-alanine + ATP + UDP-N-acetylmuramoyl-L-alanyl-D-gamma-glutamyl-meso-2,6-diaminopimelate -> ADP + H+ + Phosphate + UDP-N-acetylmuramoyl-L-alanyl-D-glutamyl-meso-2,6-diaminopimeloyl-D-alanyl-D-alanine  (cytosol)
   Genes: WP_017026840.1

64. Phospho-N-acetylmuramoyl-pentapeptide-transferase (meso-2,6-diaminopimelate), EC 2.7.8.13
   Undecaprenyl phosphate + UDP-N-acetylmuramoyl-L-alanyl-D-glutamyl-meso-2,6-diaminopimeloyl-D-alanyl-D-alanine -> Undecaprenyl-diphospho-N-acetylmuramoyl-L-alanyl-D-glutamyl-meso-2,6-diaminopimeloyl-D-alanyl-D-alanine + UMP  (cytosol)
   Genes: mraY

65. UDP-N-acetylglucosamine-N-acetylmuramyl-(pentapeptide)pyrophosphoryl-undecaprenol N-acetylglucosamine transferase, EC 2.4.1.227
   UDP-N-acetyl-D-glucosamine + Undecaprenyl-diphospho-N-acetylmuramoyl-L-alanyl-D-glutamyl-meso-2,6-diaminopimeloyl-D-alanyl-D-alanine -> H+ + Undecaprenyl-diphospho-N-acetylmuramoyl-(N-acetylglucosamine)-L-ala-D-glu-meso-2,6-diaminopimeloyl-D-ala-D-ala + UDP  (cytosol)
   Genes: murG

66. Fatty-acid-CoA ligase (decanoate transport via vectoral Co-A coupling)
   ATP [cytosol] + CoA [cytosol] + Decanoate (n-C10:0) [periplasm] + H+ [periplasm] -> AMP [cytosol] + Decanoyl-CoA (n-C10:0CoA) [cytosol] + H+ [cytosol] + Diphosphate [cytosol]
   Genes: WP_017032561.1 or WP_065210680.1

67. Fatty-acid-CoA thioesterase (decanoate), EC 3.1.2.2
   Decanoyl-CoA (n-C10:0CoA) + H2O -> CoA + Decanoate (n-C10:0) + H+  (cytosol)
   Genes: tesB

68. Fatty-acid-CoA ligase (dodecanoate transport via vectoral Co-A coupling)
   ATP [cytosol] + CoA [cytosol] + Dodecanoate (n-C12:0) [periplasm] + H+ [periplasm] -> AMP [cytosol] + Dodecanoyl-CoA (n-C12:0CoA) [cytosol] + H+ [cytosol] + Diphosphate [cytosol]
   Genes: WP_017032561.1 or WP_065210680.1

69. Fatty-acid-CoA thioesterase (dodecanoate), EC 3.1.2.2
   Dodecanoyl-CoA (n-C12:0CoA) + H2O -> CoA + Dodecanoate (n-C12:0) + H+  (cytosol)
   Genes: tesB

70. Fatty-acid-CoA ligase (tetradecanoate transport via vectoral Co-A coupling)
   ATP [cytosol] + CoA [cytosol] + H+ [periplasm] + Tetradecanoate (n-C14:0) [periplasm] -> AMP [cytosol] + H+ [cytosol] + Diphosphate [cytosol] + Tetradecanoyl-CoA (n-C14:0CoA) [cytosol]
   Genes: WP_017032561.1 or WP_065210680.1

71. Fatty-acid-CoA thioesterase (tetradecanoate), EC 3.1.2.2
   H2O + Tetradecanoyl-CoA (n-C14:0CoA) -> CoA + H+ + Tetradecanoate (n-C14:0)  (cytosol)
   Genes: WP_050990580.1 or tesB

72. Fatty-acid-CoA ligase (tetradecenoate transport via vectoral Co-A coupling)
   ATP [cytosol] + CoA [cytosol] + H+ [periplasm] + Tetradecenoate (n-C14:1) [periplasm] -> AMP [cytosol] + H+ [cytosol] + Diphosphate [cytosol] + Tetradecenoyl-CoA (n-C14:1CoA) [cytosol]
   Genes: WP_017032561.1 or WP_065210680.1

73. Fatty-acid-CoA thioesterase (tetradecenoate)
   H2O + Tetradecenoyl-CoA (n-C14:1CoA) -> CoA + H+ + Tetradecenoate (n-C14:1)  (cytosol)
   Genes: tesB

74. Fatty-acid-CoA ligase (hexadecanoate transport via vectoral Co-A coupling)
   ATP [cytosol] + CoA [cytosol] + H+ [periplasm] + Hexadecanoate (n-C16:0) [periplasm] -> AMP [cytosol] + H+ [cytosol] + Palmitoyl-CoA (n-C16:0CoA) [cytosol] + Diphosphate [cytosol]
   Genes: WP_017032561.1 or WP_065210680.1

75. Fatty-acid-CoA thioesterase (hexadecanoate), EC 3.1.2.22
   H2O + Palmitoyl-CoA (n-C16:0CoA) -> CoA + H+ + Hexadecanoate (n-C16:0)  (cytosol)
   Genes: WP_050990580.1 or tesB

76. Fatty-acid-CoA ligase (hexadecenoate transport via vectoral Co-A coupling)
   ATP [cytosol] + CoA [cytosol] + H+ [periplasm] + Hexadecenoate (n-C16:1) [periplasm] -> AMP [cytosol] + H+ [cytosol] + Hexadecenoyl-CoA (n-C16:1CoA) [cytosol] + Diphosphate [cytosol]
   Genes: WP_017032561.1 or WP_065210680.1

77. Fatty-acid-CoA thioesterase (hexadecenoate)
   H2O + Hexadecenoyl-CoA (n-C16:1CoA) -> CoA + H+ + Hexadecenoate (n-C16:1)  (cytosol)
   Genes: WP_050990580.1 or tesB

78. Fatty-acid-CoA ligase (octadecanoate transport via vectoral Co-A coupling)
   ATP [cytosol] + CoA [cytosol] + H+ [periplasm] + Octadecanoate (n-C18:0) [periplasm] -> AMP [cytosol] + H+ [cytosol] + Diphosphate [cytosol] + Stearoyl-CoA (n-C18:0CoA) [cytosol]
   Genes: WP_017032561.1 or WP_065210680.1

79. Fatty-acid-CoA thioesterase (octadecanoate), EC 3.1.2.2
   H2O + Stearoyl-CoA (n-C18:0CoA) -> CoA + H+ + Octadecanoate (n-C18:0)  (cytosol)
   Genes: tesB

80. Fatty-acid-CoA ligase (octadecenoate transport via vectoral Co-A coupling)
   ATP [cytosol] + CoA [cytosol] + H+ [periplasm] + Octadecenoate (n-C18:1) [periplasm] -> AMP [cytosol] + H+ [cytosol] + Octadecenoyl-CoA (n-C18:1CoA) [cytosol] + Diphosphate [cytosol]
   Genes: WP_017032561.1 or WP_065210680.1

81. Fatty-acid-CoA thioesterase (octadecenoate)
   H2O + Octadecenoyl-CoA (n-C18:1CoA) -> CoA + H+ + Octadecenoate (n-C18:1)  (cytosol)
   Genes: tesB

82. Fatty-acid-CoA ligase (hexanoate transport via vectoral Co-A coupling)
   ATP [cytosol] + CoA [cytosol] + H+ [periplasm] + Hexanoate (n-C6:0) [periplasm] -> AMP [cytosol] + H+ [cytosol] + Hexanoyl-CoA (n-C6:0CoA) [cytosol] + Diphosphate [cytosol]
   Genes: WP_017032561.1 or WP_065210680.1

83. Fatty-acid-CoA thioesterase (hexanoate)
   H2O + Hexanoyl-CoA (n-C6:0CoA) -> CoA + H+ + Hexanoate (n-C6:0)  (cytosol)
   Genes: tesB

84. Fatty-acid-CoA ligase (octanoate transport via vectoral Co-A coupling)
   ATP [cytosol] + CoA [cytosol] + H+ [periplasm] + Octanoate (n-C8:0) [periplasm] -> AMP [cytosol] + H+ [cytosol] + Octanoyl-CoA (n-C8:0CoA) [cytosol] + Diphosphate [cytosol]
   Genes: WP_017032561.1 or WP_065210680.1

85. Fatty-acid-CoA thioesterase (octanoate)
   H2O + Octanoyl-CoA (n-C8:0CoA) -> CoA + H+ + Octanoate (n-C8:0)  (cytosol)
   Genes: tesB

86. Glucosamine-1-phosphate N-acetyltransferase, EC 2.3.1.157
   Acetyl-CoA + D-Glucosamine 1-phosphate -> N-Acetyl-D-glucosamine 1-phosphate + CoA + H+  (cytosol)
   Genes: WP_065209333.1

87. UDP-N-acetylglucosamine diphosphorylase, EC 2.7.7.23
   N-Acetyl-D-glucosamine 1-phosphate + H+ + UTP -> Diphosphate + UDP-N-acetyl-D-glucosamine  (cytosol)
   Genes: WP_065209333.1

88. UDP-N-acetylglucosamine 1-carboxyvinyltransferase, EC 2.5.1.7
   Phosphoenolpyruvate + UDP-N-acetyl-D-glucosamine -> Phosphate + UDP-N-acetyl-3-O-(1-carboxyvinyl)-D-glucosamine  (cytosol)
   Genes: murA

89. UDP-N-acetylenolpyruvoylglucosamine reductase, EC 1.3.1.98
   H+ + NADPH + UDP-N-acetyl-3-O-(1-carboxyvinyl)-D-glucosamine -> NADP+ + UDP-N-acetylmuramate  (cytosol)
   Genes: WP_065210308.1

90. UDP-N-acetylmuramoyl-L-alanine synthetase, EC 6.3.2.8
   L-Alanine + ATP + UDP-N-acetylmuramate -> ADP + H+ + Phosphate + UDP-N-acetylmuramoyl-L-alanine  (cytosol)
   Genes: murC

91. UDP-N-acetylmuramoyl-L-alanyl-D-glutamate synthetase, EC 6.3.2.9
   ATP + D-Glutamate + UDP-N-acetylmuramoyl-L-alanine -> ADP + H+ + Phosphate + UDP-N-acetylmuramoyl-L-alanyl-D-glutamate  (cytosol)
   Genes: WP_065209455.1

92. UDP-N-acetylmuramoyl-L-alanyl-D-glutamyl-meso-2,6-diaminopimelate synthetase, EC 6.3.2.13
   Meso-2,6-Diaminoheptanedioate + ATP + UDP-N-acetylmuramoyl-L-alanyl-D-glutamate -> ADP + H+ + Phosphate + UDP-N-acetylmuramoyl-L-alanyl-D-gamma-glutamyl-meso-2,6-diaminopimelate  (cytosol)
   Genes: WP_017026839.1

93. UTP-glucose-1-phosphate uridylyltransferase (irreversible), EC 2.7.7.9
   D-Glucose 1-phosphate + H+ + UTP -> Diphosphate + UDPglucose  (cytosol)
   Genes: WP_065210265.1

94. UDPglucose 6-dehydrogenase, EC 1.1.1.22
   H2O + 2 NAD+ + UDPglucose -> 3 H+ + 2 NADH + UDP-D-glucuronate  (cytosol)
   Genes: WP_065209391.1

95. Glutamine-fructose-6-phosphate transaminase, EC 2.6.1.16
   D-Fructose 6-phosphate + L-Glutamine -> D-Glucosamine 6-phosphate + L-Glutamate  (cytosol)
   Genes: glmS

96. Phosphoglucosamine mutase, EC 5.4.2.10
   D-Glucosamine 1-phosphate <-> D-Glucosamine 6-phosphate  (cytosol)
   Genes: WP_017028356.1

97. Glutamate racemase, EC 5.1.1.3
   D-Glutamate <-> L-Glutamate  (cytosol)
   Genes: OCU35_RS05475 or WP_017030150.1

98. Myo-inositol 1-phosphatase, EC 3.1.3.25
   H2O + 1D-myo-Inositol 1-phosphate -> Myo-Inositol + Phosphate  (cytosol)
   Genes: suhB

99. Phosphlipase A (phosphatidylethanolamine)
   H2O + 0.02 Phosphatidylethanolamine (ecoli) -> H+ + 0.36 Hexadecanoate (n-C16:0) + 0.07 Hexadecenoate (n-C16:1) + 0.5 Octadecenoate (n-C18:1) + 0.02 Tetradecanoate (n-C14:0) + 0.05 Tetradecenoate (n-C14:1) + 0.02 Acyl-glycerophosphoethanolamine (E.coli)  (cytosol)

100. Lysophospholipase L (acyl-glycerophosphoethanolamine)
   H2O + 0.02 Acyl-glycerophosphoethanolamine (E.coli) -> Sn-Glycero-3-phosphoethanolamine + H+ + 0.36 Hexadecanoate (n-C16:0) + 0.07 Hexadecenoate (n-C16:1) + 0.5 Octadecenoate (n-C18:1) + 0.02 Tetradecanoate (n-C14:0) + 0.05 Tetradecenoate (n-C14:1)  (cytosol)

101. Undecaprenyl-diphosphatase
   H2O + Undecaprenyl diphosphate -> H+ + Phosphate + Undecaprenyl phosphate  (cytosol)
   Genes: OCU35_RS11470 or WP_017028115.1

102. Undecaprenyl phosphate 4-amino-4-deoxy L-arabinose synthase
   Undecaprenyl phosphate + Uridine 5''-diphospho-{beta}-4-deoxy-4-amino-L-arabinose -> Undecaprenyl phosphate-4-amino-4-deoxy-L-arabinose + UDP  (cytosol)

103. Undecaprenyl-diphosphatase (periplasm)
   H2O + Undecaprenyl diphosphate -> H+ + Phosphate + Undecaprenyl phosphate  (extracellular space)
   Genes: OCU35_RS11470

Subsystem: Cell Envelope Biosynthesis